Organism: Triticum dicoccoides
Source: MapMan bin assignment (PLAZA 5.0)

P-coumarate:CoA ligase (7):
- TRIDC2AG018220
- LOC119325433 (probable 4-coumarate--CoA ligase 2)
- LOC119321240 (probable 4-coumarate--CoA ligase 3)
- LOC119316312 (probable 4-coumarate--CoA ligase 3)
- LOC119336722 (probable 4-coumarate--CoA ligase 4)
- LOC119317512 (probable 4-coumarate--CoA ligase 2)
- LOC119362773 (probable 4-coumarate--CoA ligase 5)

MapMan bin: Coenzyme metabolism > prenylquinone biosynthesis > 4-hydroxybenzoate biosynthesis
Identifier: 7.8.1
Parent bin: Coenzyme metabolism > prenylquinone biosynthesis
Child terms with annotated genes: Coenzyme metabolism > prenylquinone biosynthesis > 4-hydroxybenzoate biosynthesis > p-coumarate:CoA ligase (4CL) (7)
